Threonine and Lysine Metabolism in Smaragdicoccus niigatensis DSM 44881 NBRC 103563
Subsystem of EMBL GEMs Smaragdicoccus niigatensis DSM 44881 NBRC 103563, a genome-scale metabolic model of Smaragdicoccus niigatensis DSM 44881 NBRC 103563. It holds 12 reactions and 15 genes.
The model file names no subsystems; reactions are grouped by the subsystem or pathway that their identifiers have in BiGG, VMH, KEGG or MetaCyc, so a group may be only a fragment of its pathway.

- L-Aspartate + ATP <-> 4-Phospho-L-aspartate + ADP in the cytosol. Aspartate kinase (EC 2.7.2.4), encoded by WP_018159189.1.
- L-Aspartate 4-semialdehyde + NADP+ + Phosphate <-> 4-Phospho-L-aspartate + H+ + NADPH in the cytosol. Aspartate-semialdehyde dehydrogenase (EC 1.2.1.11), encoded by WP_018159188.1.
- L-Homoserine + NADP+ <-> L-Aspartate 4-semialdehyde + H+ + NADPH in the cytosol. Homoserine dehydrogenase (NADPH) (EC 1.1.1.3), encoded by WP_018159621.1.
- L-Aspartate 4-semialdehyde + Pyruvate -> 2,3-Dihydrodipicolinate + H+ + 2 H2O in the cytosol. Dihydrodipicolinate synthase, encoded by WP_018160838.1.
- 2,3-Dihydrodipicolinate + H+ + NADPH -> NADP+ + 2,3,4,5-Tetrahydrodipicolinate in the cytosol. Dihydrodipicolinate reductase (NADPH) (EC 1.3.1.26), encoded by WP_018160845.1.
- H2O + Succinyl-CoA + 2,3,4,5-Tetrahydrodipicolinate -> CoA + N-Succinyl-2-L-amino-6-oxoheptanedioate in the cytosol. Tetrahydrodipicolinate succinylase (EC 2.3.1.117), encoded by WP_018159771.1 or WP_018161447.1.
- 2-Oxoglutarate + N-Succinyl-LL-2,6-diaminoheptanedioate <-> L-Glutamate + N-Succinyl-2-L-amino-6-oxoheptanedioate in the cytosol. Succinyldiaminopimelate transaminase (EC 2.6.1.17), encoded by WP_018159791.1 or WP_018160283.1.
- ATP + L-Homoserine -> ADP + H+ + O-Phospho-L-homoserine in the cytosol. Homoserine kinase (EC 2.7.1.39), encoded by WP_018159619.1.
- H2O + O-Phospho-L-homoserine -> Phosphate + L-Threonine in the cytosol. Threonine synthase (EC 4.2.3.1), encoded by WP_018159620.1.
- H2O + N-Succinyl-LL-2,6-diaminoheptanedioate -> LL-2,6-Diaminoheptanedioate + Succinate in the cytosol. Succinyl-diaminopimelate desuccinylase (EC 3.5.1.18), encoded by WP_018159769.1 or WP_081628830.1.
- LL-2,6-Diaminoheptanedioate <-> Meso-2,6-Diaminoheptanedioate in the cytosol. Diaminopimelate epimerase (EC 5.1.1.7), encoded by WP_018160814.1.
- Meso-2,6-Diaminoheptanedioate + H+ -> CO2 + L-Lysine in the cytosol. Diaminopimelate decarboxylase (EC 4.1.1.20), encoded by WP_018159622.1.